Heme A biosynthesis in Pacificitalea manganoxidans

Class: Porphyrin-containing compound metabolism. Proteins placed by automatic annotation (unreviewed entries).

Sub-pathway: heme A from heme O
Step 1 of 1: heme a synthase (EC 1.17.99.9). Genes: ctaA (CBW24_10700, A0A291M0D8)
  Fe(II)-heme o + 2 A + H2O = Fe(II)-heme a + 2 AH2 [RHEA:63388]
